A KEGG organism pathway
Organism: Oncorhynchus kisutch (coho salmon) (Eukaryotes > Animals > Fishes > other Teleostei)
Derived from the reference map by orthology, which does not show that the pathway is active here.

Interactions and regulation (reference wiring, genes placed by orthology)
  irak4 binds myd88 and irak1.
  irak1 activates 109866279 [NFKBIA] group (109866279 [NFKBIA], 109894366 [NFKBIA], 109900591 [NFKBIA], 109904205 [NFKBIA]) by phosphorylation.
  fbxw11a group (fbxw11a, 109872827 [FBXW1_11], 109878409 [FBXW1_11], 109892548 [FBXW1_11]) activates 109866279 [NFKBIA] group by ubiquitination.
  duox/109885757 [DUOX] activates Hydrogen peroxide.
  mapk12a group (mapk12a, mapk13, 109867732 [P38], 109869005 [P38], 109869370 [P38], 109890804 [P38], 109896382 [P38], 109896695 [P38], 109899655 [P38], 109908345 [P38], 109908353 [P38], 109910316 [P38], 109910317 [P38], 109910318 [P38]) activates atf2 by phosphorylation.
  ube2d2 group (ube2d2, ube2d4, 109864706 [UBE2D], 109872545 [UBE2D], 109880969 [UBE2D], 109885528 [UBE2D], 109886134 [UBE2D], 109889992 [UBE2D], 109895901 [UBE2D], 109899754 [UBE2D], 109905108 [UBE2D], 116354795 [UBE2D]) binds birc2/109882805 [BIRC2_3].
  birc2/109882805 [BIRC2_3] binds ube2na group (ube2na, 109867149 [UBE2N], 109878967 [UBE2N], 109896568 [UBE2N]).
  birc2/109882805 [BIRC2_3] binds casp8 group (casp8, 109866944 [CASP8], 109870629 [CASP8], 109872356 [CASP8], 109880007 [CASP8]) (ubiquitination).
  map3k7 group (map3k7, 109894616 [MAP3K7], 109900657 [MAP3K7], 109903913 [MAP3K7]) activates 109865775 [MAP2K7]/109888878 [MAP2K7] by phosphorylation.
  map3k7 group binds tab2/109900675 [MAP3K7IP2].
  109865775 [MAP2K7]/109888878 [MAP2K7] activates mapk10 group (mapk10, 109864614 [JNK], 109865387 [JNK], 109870023 [JNK], 109877945 [JNK], 109878717 [JNK], 109889737 [JNK], 109899560 [JNK]) by phosphorylation.
  ikbkb activates 109864709 [NFKB1]/109905106 [NFKB1] by phosphorylation.
  109897940 [FAF1] inhibits 109864709 [NFKB1]/109905106 [NFKB1].

Genes
  109864709: nuclear factor NF-kappa-B p105 subunit isoform X1 [K02580]
  109905106: nuclear factor NF-kappa-B p105 subunit [K02580]
  fbxw11a (109864689): F-box/WD repeat-containing protein 11 isoform X1 [K03362]
  109872827: F-box/WD repeat-containing protein 11-like [K03362]
  109878409: F-box/WD repeat-containing protein 11 isoform X2 [K03362]
  109892548: F-box/WD repeat-containing protein 11 isoform X1 [K03362]
  109866944: caspase-8-like [K04398; EC 3.4.22.61]
  109870629: caspase-8 isoform X3 [K04398; EC 3.4.22.61]
  109872356: caspase-8-like [K04398; EC 3.4.22.61]
  casp8 (109872357): caspase-8 [K04398; EC 3.4.22.61]
  109880007: caspase-8 isoform X2 [K04398; EC 3.4.22.61]
  tab2 (109866705): TAK1-binding protein 2 [K04404]
  109900675: TAK1-binding protein 2 [K04404]
  map3k7 (109866124): mitogen-activated protein kinase kinase kinase 7 isoform X1 [K04427; EC 2.7.11.25]
  109894616: mitogen-activated protein kinase kinase kinase 7-like [K04427; EC 2.7.11.25]
  109900657: mitogen-activated protein kinase kinase kinase 7 isoform X1 [K04427; EC 2.7.11.25]
  109903913: mitogen-activated protein kinase kinase kinase 7 [K04427; EC 2.7.11.25]
  109870569: mitogen-activated protein kinase kinase kinase 4 isoform X1 [K04428; EC 2.7.11.25]
  109882110: mitogen-activated protein kinase kinase kinase 4 isoform X1 [K04428; EC 2.7.11.25]
  109865775: dual specificity mitogen-activated protein kinase kinase 7-like isoform X1 [K04431; EC 2.7.12.2]
  109888878: dual specificity mitogen-activated protein kinase kinase 7-like isoform X1 [K04431; EC 2.7.12.2]
  109864614: mitogen-activated protein kinase 9 isoform X1 [K04440; EC 2.7.11.24]
  109865387: mitogen-activated protein kinase 8-like isoform X1 [K04440; EC 2.7.11.24]
  109870023: mitogen-activated protein kinase 8 isoform X1 [K04440; EC 2.7.11.24]
  109877945: mitogen-activated protein kinase 10 isoform X1 [K04440; EC 2.7.11.24]
  109878717: mitogen-activated protein kinase 9 [K04440; EC 2.7.11.24]
  109889737: mitogen-activated protein kinase 8-like isoform X1 [K04440; EC 2.7.11.24]
  mapk10 (109892306): mitogen-activated protein kinase 10-like isoform X10 [K04440; EC 2.7.11.24]
  109899560: mitogen-activated protein kinase 8 isoform X2 [K04440; EC 2.7.11.24]
  109867732: mitogen-activated protein kinase 12 [K04441; EC 2.7.11.24]
  109869005: mitogen-activated protein kinase 14A isoform X1 [K04441; EC 2.7.11.24]
  109869370: mitogen-activated protein kinase 12 [K04441; EC 2.7.11.24]
  mapk12a (109889535): mitogen-activated protein kinase 12-like [K04441; EC 2.7.11.24]
  109890804: mitogen-activated protein kinase 14A-like isoform X3 [K04441; EC 2.7.11.24]
  109896382: mitogen-activated protein kinase 12-like isoform X1 [K04441; EC 2.7.11.24]
  109896695: mitogen-activated protein kinase 11 isoform X2 [K04441; EC 2.7.11.24]
  109899655: mitogen-activated protein kinase 14A [K04441; EC 2.7.11.24]
  mapk13 (109907905): mitogen-activated protein kinase 13 [K04441; EC 2.7.11.24]
  109908345: mitogen-activated protein kinase 14A isoform X1 [K04441; EC 2.7.11.24]
  109908353: mitogen-activated protein kinase 14A-like [K04441; EC 2.7.11.24]
  109910316: mitogen-activated protein kinase 12 isoform X1 [K04441; EC 2.7.11.24]
  109910317: mitogen-activated protein kinase 11-like isoform X1 [K04441; EC 2.7.11.24]
  109910318: mitogen-activated protein kinase 12-like [K04441; EC 2.7.11.24]
  atf2 (109866805): cyclic AMP-dependent transcription factor ATF-2 [K04450]
  myd88 (109881912): myeloid differentiation primary response protein MyD88 [K04729]
  irak1 (109869102): interleukin-1 receptor-associated kinase 1 isoform X1 [K04730; EC 2.7.11.1]
  irak4 (109867657): interleukin-1 receptor-associated kinase 4 [K04733; EC 2.7.11.1]
  109866279: NF-kappa-B inhibitor alpha-like [K04734]
  109894366: NF-kappa-B inhibitor alpha-like [K04734]
  109900591: NF-kappa-B inhibitor alpha [K04734]
  109904205: NF-kappa-B inhibitor alpha-like isoform X2 [K04734]
  109864706: ubiquitin-conjugating enzyme E2 D2 isoform X1 [K06689; EC 2.3.2.23]
  ube2d2 (109864990): ubiquitin-conjugating enzyme E2 D2 isoform X1 [K06689; EC 2.3.2.23]
  109872545: ubiquitin-conjugating enzyme E2 D2 [K06689; EC 2.3.2.23]
  ube2d2 (109874277): ubiquitin-conjugating enzyme E2 D2 isoform X1 [K06689; EC 2.3.2.23]
  ube2d4 (109879711): ubiquitin-conjugating enzyme E2 D4 isoform X2 [K06689; EC 2.3.2.23]
  109880969: ubiquitin-conjugating enzyme E2 D2 isoform X2 [K06689; EC 2.3.2.23]
  109885528: ubiquitin-conjugating enzyme E2 D4 [K06689; EC 2.3.2.23]
  109886134: ubiquitin-conjugating enzyme E2 D2 [K06689; EC 2.3.2.23]
  109889992: ubiquitin-conjugating enzyme E2 D4-like [K06689; EC 2.3.2.23]
  109895901: ubiquitin-conjugating enzyme E2 D4 isoform X1 [K06689; EC 2.3.2.23]
  109899754: ubiquitin-conjugating enzyme E2 D4-like [K06689; EC 2.3.2.23]
  109905108: ubiquitin-conjugating enzyme E2 D2-like isoform X1 [K06689; EC 2.3.2.23]
  116354795: ubiquitin-conjugating enzyme E2 D4-like isoform X1 [K06689; EC 2.3.2.23]
  ikbkb (109896029): inhibitor of nuclear factor kappa-B kinase subunit beta [K07209; EC 2.7.11.10]
  109885492: LOW QUALITY PROTEIN: ankyrin-2 [K09255]
  109887481: LOW QUALITY PROTEIN: ankyrin-2 [K09255]
  109896512: ankyrin-2-like isoform X1 [K09255]
  109906763: ankyrin-2-like isoform X1 [K09255]
  109867149: ubiquitin-conjugating enzyme E2 N [K10580; EC 2.3.2.23]
  109878967: ubiquitin-conjugating enzyme E2 N-like [K10580; EC 2.3.2.23]
  ube2na (109889522): ubiquitin-conjugating enzyme E2 N [K10580; EC 2.3.2.23]
  109896568: ubiquitin-conjugating enzyme E2 N-like [K10580; EC 2.3.2.23]
  109885757: dual oxidase 2-like [K13411; EC 1.6.3.1, 1.11.1.-]
  duox (109898227): dual oxidase 1 [K13411; EC 1.6.3.1, 1.11.1.-]
  birc2 (109873938): baculoviral IAP repeat-containing protein 2 isoform X1 [K16060]
  109882805: inhibitor of apoptosis protein isoform X1 [K16060]
  109897940: FAS-associated factor 1-like [K20703]

Name of this pathway: Toll and Imd signaling pathway - Oncorhynchus kisutch (coho salmon)
KEGG pathway oki04624
Class: Organismal Systems > Immune system

Insects, such as Drosophila, have evolved complex mechanisms to combat microbial infection. TOLL and IMD pathways are responsible for the immune response that functions through the production of antimicrobial peptides (AMPs). The TOLL pathway mainly detects fungi, Gram-positive bacteria and virulence factors (proteases et al.). Activation of the TOLL pathway results in degradation of Cactus and localization of Dorsal and Dif to the nucleus. On the other hand, the IMD pathway responses to Gram-negative bacteria and leads to the activation of Relish. Dorsal, Dif and Relish induce the transcriptional up-regulation of AMPs in the nucleus.
